PK16340.1 targets (part 3 of 3)
Cannabis sativa, PlantRegMap

Method: promoter scan with the factor's binding motif, no further support

Genes with the motif in their promoter, continued:
PK05089.1, PK14634.1, PK06724.1_2, PK05916.1_2, PK05470.2, PK27856.1, PK06301.1_2, PK26070.1, PK01041.1, PK23299.1_32, PK01850.1_2, PK20005.1_3, PK06270.1_3, PK02098.1, PK26041.1_3, PK06410.1_2, PK13465.1_4, PK21884.1_4, PK22762.1_2, PK28100.1_2, PK21657.1_2, PK25540.1_2, PK09843.1, PK27666.1, PK07091.2,
PK00575.2, PK06378.1, PK14070.1_4, PK07649.1, PK27656.1_2, PK00312.1_3, PK25709.1, PK06835.1_3, PK15430.1, PK28149.1, PK26536.1_3, PK00554.1, PK11701.1_2, PK03173.1_3, PK09511.1, PK04910.3_2, PK19081.1_3, PK17559.1_2, PK18896.1, PK17084.1_2, PK18098.1_2, PK13629.1_2, PK04445.2, PK05367.1, PK06194.1_3,
PK20362.1, PK07447.1_2, PK00517.3, PK25817.1_2, PK01023.4_13, PK18922.1, PK26910.1_3, PK13339.2_3, PK16897.1_3, PK05597.1_2, PK05103.3, PK18028.1, PK17889.1_4, PK20133.1_2, PK07010.1_2, PK02799.1_4, PK22203.1, PK25914.1_2, PK21521.1_2, PK15300.1_2, PK17513.1, PK02684.1_2, PK02611.1_5, PK24637.1_2, PK05146.1,
PK11559.1, PK16572.1_4, PK27194.1_3, PK18393.1_2, PK14556.1_3, PK03200.2, PK02820.2, PK09648.1, PK26480.1, PK11959.1, PK19301.1, PK06256.1, PK00424.1_3, PK25841.1, PK29105.1_2, PK22912.1, PK20132.1, PK22011.1_2, PK03228.11, PK15471.1_2, PK16713.3, PK24086.1, PK06927.1_2, PK08621.1, PK08855.3,
PK19145.2_18, PK18426.1, PK06284.1, PK10744.1_2, PK14534.3, PK01437.1_2, PK16138.3, PK24646.1, PK04461.1_3, PK04503.1, PK04625.1, PK03228.5_2, PK13398.1_3, PK00874.1, PK02169.1, PK16299.1_107, PK02477.1_4, PK28221.1, PK15120.1_3, PK17779.1_3, PK26049.1, PK28000.1_3, PK24735.1_4, PK06961.1_2, PK19145.1_20,
PK25788.1, PK18389.1, PK07722.1_3, PK04158.1_4, PK10029.1, PK15179.1, PK07680.1, PK00437.1, PK10145.2, PK09648.1_2, PK20294.1_3, PK27114.1_2, PK14687.1, PK09605.1_2, PK11053.1_2, PK02233.1_2, PK21168.1, PK13064.3, PK12818.2, PK10477.2, PK19078.1, PK02766.1, PK13429.1_2, PK28443.1, PK10073.27_2,
PK03851.4, PK02530.1, PK02369.1_6, PK08290.1_5, PK03307.2, PK12850.1_2, PK07894.1_6, PK12793.1, PK11914.1, PK16588.1, PK24277.1, PK05278.4, PK12305.1_2, PK08078.1, PK05941.1, PK24298.1, PK23135.1, PK02493.1_2, PK02677.10_14, PK03643.1, PK27693.1, PK02907.1_3, PK09744.1_5, PK07091.1_2, PK06369.1,
PK29616.1, PK02847.1_2, PK17262.1, PK19497.1, PK11987.1, PK27479.1, PK02532.3, PK14224.1, PK11895.3, PK17863.1_2, PK01549.1_2, PK15908.1_2, PK04970.1, PK22173.1, PK26274.1, PK24131.1, PK06776.1, PK21645.1, PK23015.1, PK29518.4_3, PK09546.1_2, PK27087.1, PK26537.1, PK06974.1_2, PK19367.1_2,
PK14400.1, PK06132.1_3, PK22303.1, PK12255.1_2, PK18136.1, PK21025.1, PK26223.1_2, PK25844.1, PK18816.1_2, PK09057.1_3, PK06170.2_4, PK22848.1_4, PK05487.1_2, PK05652.3_2, PK23964.1, PK15578.1, PK02420.1_2, PK00260.1_28, PK18044.1, PK10024.1_6, PK08325.1, PK17684.1, PK17393.2, PK06155.1, PK22264.1,
PK21420.3, PK06488.1, PK09119.1_2, PK06092.1_2, PK14672.1_2, PK15915.1, PK18027.1_5, PK29331.1, PK12435.3_2, PK14053.1, PK06731.1, PK23914.1, PK18312.1_4, PK18721.1_18, PK12770.1_3, PK15853.1, PK14292.1_2, PK02391.1_5, PK04043.1, PK21420.1_2, PK07341.1_2, PK24229.1_2, PK23862.1_2, PK12281.1, PK04369.1_2,
PK03433.2_3, PK00851.1, PK08009.1_2, PK17426.1, PK02799.1_3, PK01193.2, PK15561.1_4, PK25809.1, PK18512.1_2, PK06929.1, PK02430.2, PK19145.1_18, PK08723.2_2, PK18810.1, PK05044.1, PK22697.1_4, PK00296.1_2, PK17484.1_2, PK27630.1, PK04456.1_3, PK04241.3, PK02576.1_2, PK09132.1, PK17707.2_18, PK17045.1_2,
PK02449.1_3, PK23448.2_2, PK15584.1, PK01076.1, PK02379.1_2, PK14317.3, PK03401.1_2, PK14582.1_2, PK17282.3, PK19145.2_2, PK02987.2_79, PK28670.1, PK12526.1_2, PK10083.2_2, PK01880.1, PK05731.2, PK19287.1, PK23551.1, PK02498.1, PK17369.1_35, PK06386.1_3, PK11767.1_2, PK16897.3_3, PK25163.1_5, PK16689.1,
PK08299.1_2, PK28221.1_2, PK27070.1_397, PK09901.1_2, PK29415.1_2, PK21864.7, PK07858.1, PK20793.1, PK03091.1, PK07889.1_2, PK13705.1, PK12740.1_3, PK14880.1, PK01382.1, PK06284.1_3, PK08385.1, PK08391.1_3, PK01761.1, PK17905.1_2, PK29487.1_4, PK02885.1, PK11458.1, PK03282.2, PK19154.2_2, PK28647.1_2,
PK10080.2, PK24091.1_2, PK27541.1_2, PK16832.1_2, PK09573.2, PK06294.1, PK10372.1_3, PK29178.1_2, PK09598.1_3, PK21729.1, PK14919.1, PK14001.1_4, PK17369.6_2, PK17926.1_4, PK01202.1_3, PK10953.2_2, PK22180.1, PK06163.1, PK21220.1_3, PK00297.1, PK06448.1, PK14825.2, PK29107.1, PK24748.1, PK26770.1_4,
PK26930.1, PK18698.1_2, PK24735.1_3, PK03854.4_2, PK09026.1, PK19500.1, PK05861.1_3, PK16498.1_3, PK07449.1_2, PK11102.1, PK16687.1, PK02126.1, PK20783.1, PK19904.1_3, PK21338.1, PK26403.2_5, PK01909.4, PK14043.2, PK17110.1_2, PK00011.3_3, PK26062.1_2, PK11876.1_2, PK19077.2_2, PK05089.1_2, PK20691.1_9,
PK29399.1, PK02643.2, PK28192.1_3, PK26347.1, PK12825.1, PK26775.1_2, PK28589.1, PK24794.1_6, PK09407.2_2, PK09994.1, PK25504.1, PK25897.1_2, PK02540.1, PK28287.1, PK22660.1_3, PK13070.1_3, PK01023.14_40, PK20260.1, PK12215.1, PK21825.1_3, PK03358.1_3, PK27602.1_2, PK00962.1_6, PK02091.1, PK21411.1,
PK10076.1, PK02677.2_103, PK14844.2_3, PK22622.1_3, PK11469.2, PK01981.1_2, PK01915.1_2, PK21293.1_2, PK28796.1_3, PK14998.1_2, PK24164.1, PK29303.1_2, PK21846.1, PK13161.2, PK05388.1_3, PK00216.4_2, PK05373.1_3, PK01873.1_2, PK20830.1_2, PK17507.1_2, PK23432.1, PK06729.1_2, PK29052.1, PK06581.1, PK16545.1_3,
PK11328.1, PK08303.1, PK04844.2, PK21167.1_2, PK09194.1_2, PK12978.1, PK04562.1_2, PK06999.1_3, PK11965.3_3, PK10024.1_5, PK25212.1, PK16911.1, PK05141.1_2, PK09178.2, PK05388.1, PK15271.1, PK01661.1_2, PK00555.2_2, PK03656.1_2, PK08461.1, PK24019.1_2, PK12132.13, PK05115.1, PK23187.2, PK04646.1,
PK07095.2, PK27327.1_2, PK08966.1_4, PK03242.3_2, PK09339.1_3, PK05339.1, PK25823.1_3, PK08199.1_2, PK22278.1, PK10573.1, PK06972.1_2, PK27338.1, PK21245.1_2, PK12194.1_2, PK13632.6_2, PK15480.1_2, PK04707.1, PK06248.1_5, PK03701.2, PK05232.1_2, PK23193.1, PK21072.1_2, PK00271.1_6, PK12951.1, PK16594.1_2,
PK18200.1, PK10454.1, PK10770.1_2, PK11013.2_5, PK06950.2, PK07613.1, PK06193.1_3, PK23142.1_3, PK24935.1, PK17726.1_2, PK01202.4_2, PK22699.1, PK27624.2, PK11963.1_2, PK04206.1, PK13692.1_3, PK06273.1_7, PK09851.3, PK01874.1_3, PK29222.1_3, PK02677.10_11, PK27294.1_4, PK02468.1, PK11610.2_2, PK22777.1,
PK02224.1_3, PK03659.1, PK10363.1_2, PK00886.3, PK11095.1_3, PK23954.1_2, PK28588.1_2, PK12775.2, PK04314.2_2, PK00187.1_2, PK03246.3_2, PK10916.2_2, PK09218.1, PK05871.1, PK10293.1, PK13747.3, PK25332.1_2, PK07090.1, PK08852.1_3, PK11173.1, PK26442.1, PK25155.1_3, PK29419.1, PK01556.3_14, PK00749.1,
PK22588.1, PK16803.1, PK17836.1, PK23181.1, PK13548.2_3, PK19852.1_3, PK25923.1_5, PK22228.1_3, PK09596.2, PK17730.1, PK01297.2_2, PK14537.1, PK12639.1_2, PK10983.5_24, PK01556.3_7, PK23466.1_2, PK02600.1_4, PK27687.1, PK09093.1, PK15179.2_2, PK15114.2_2, PK06266.1, PK08942.1_5, PK08009.2_2, PK17707.2_8,
PK23672.1, PK25588.1, PK08016.2, PK11610.1_3, PK27962.1, PK00344.2_2, PK21685.1_3, PK21993.1, PK02677.2_64, PK13272.1_7, PK03372.3, PK22710.1, PK19330.1, PK29096.1, PK01469.1_2, PK29193.1, PK11970.1_2, PK02987.4_113, PK10135.1_3, PK01549.1, PK01616.2_4, PK18701.1_4, PK02291.3_2, PK00920.1, PK08016.2_2,
PK07483.2_2, PK23041.1_4, PK04759.2_2, PK11056.3, PK01876.1, PK17848.1, PK25505.2_3, PK09101.1, PK10983.5_25, PK27042.1_2, PK07020.2, PK14556.1_4, PK11001.1, PK01959.1_3, PK13973.1, PK04829.2, PK26556.1, PK15658.1, PK19173.3_37, PK24860.1, PK04993.1, PK20931.1_2, PK10545.1_2, PK11801.2_2, PK04187.1,
PK12740.1_2, PK04326.1, PK24157.2, PK15891.1, PK28619.1, PK01382.1_2, PK27923.1_2, PK19799.2, PK03268.1_3, PK17472.1_2, PK16557.1_2, PK19414.1, PK11078.2, PK16106.1, PK20770.2_2, PK02472.2, PK18923.1_4, PK12327.1_3, PK24477.1_3, PK02092.3, PK17369.1_75, PK20401.2_2, PK04308.1, PK13309.1_2, PK17726.1_7,
PK16691.1, PK19671.1, PK28768.1, PK08855.3_2, PK02374.3_2, PK14670.1, PK10791.1_3, PK02315.1_4, PK01584.1, PK11908.15, PK12627.1_2, PK06342.3, PK14514.3_2, PK05927.1, PK01752.3_3, PK26797.1, PK18168.1, PK10431.1, PK08897.1, PK02296.3, PK05855.1_4, PK13954.1_2, PK11504.1, PK28715.1, PK24713.1,
PK14319.1_3, PK04378.2, PK08692.1, PK24693.2_2, PK20459.1_2, PK04025.1_3, PK05476.1_6, PK05109.1_6, PK18038.1, PK05396.1_2, PK29066.1, PK27632.1_2, PK04084.1, PK20351.1_2, PK03793.1, PK11374.1, PK12257.2, PK07039.1_5, PK02960.1_3, PK27070.1_355, PK01970.3_15, PK07651.1, PK27692.1, PK10265.1_3, PK16169.1_3,
PK09020.3, PK19496.1_3, PK11708.1_2, PK23346.1_2, PK12091.1, PK19929.1_2, PK25264.1, PK17351.1_2, PK06563.2, PK28427.1_2, PK28684.1, PK22229.1_2, PK24630.1_3, PK09793.1_2, PK25444.1_3, PK21286.1_2, PK03303.1, PK00614.1_2, PK03592.1, PK10982.1, PK20112.1, PK16250.1_2, PK16897.2_2, PK10029.1_2, PK13689.1_2,
PK12152.1, PK21217.1_3, PK21538.2_2, PK18860.2_7, PK05618.2, PK29425.1, PK21509.1, PK03401.1, PK19371.2, PK04105.1_2, PK09081.1, PK06890.1_2, PK03948.1_2, PK25417.1_2, PK07517.1, PK08187.1, PK02987.4_77, PK23507.1, PK08641.2, PK18226.1, PK26313.1, PK28122.1_2, PK15868.1_3, PK09001.2_3, PK17880.1,
PK24252.1_2, PK01721.3, PK00674.1, PK01959.1, PK03303.2, PK23790.1, PK11981.1_2, PK04759.3_2, PK19552.1, PK10605.1, PK03239.3, PK19705.1, PK27368.1, PK02096.1_4, PK20390.1, PK08320.1, PK08552.2, PK18131.1_2, PK17369.1_55, PK04747.1, PK20798.1_2, PK01556.3_5, PK14747.1_2, PK12813.1, PK16846.1_2,
PK10073.17, PK04380.1_2, PK18091.1_3, PK25209.1, PK17524.1_2, PK04568.1_3, PK16445.1, PK22017.1, PK20948.1, PK16572.1_2, PK27601.1_2, PK21552.1, PK20710.1, PK02107.1, PK16637.1_3, PK03307.2_7, PK23350.1, PK04876.1_2, PK21906.1, PK25832.1, PK03482.1_2, PK18420.1, PK11013.2_9, PK03185.1_7, PK07423.1,
PK13906.1, PK12972.1_6, PK00216.2_2, PK21148.1_3, PK16250.2_23, PK20447.1, PK06284.1_4, PK11233.1_2, PK10770.1, PK12058.1, PK04646.1_2, PK02052.3_5, PK06159.2, PK11302.1, PK26005.1_3, PK13080.1_2, PK20529.1, PK18494.1_2, PK25374.1, PK13328.1, PK03239.1, PK16678.1, PK19145.2_13, PK07993.1_2, PK10494.1,
PK10746.4_2, PK10896.1_2, PK12796.1_2, PK25200.1_4, PK01839.1_4, PK15179.4, PK06503.1_4, PK00261.9, PK10833.1, PK13537.1, PK28418.1_2, PK06692.5, PK17529.1_7, PK28496.1, PK17951.1, PK21520.2, PK01261.1_2, PK23914.2, PK29222.1_4, PK09422.1, PK00280.1_2, PK23869.1, PK18441.1_3, PK17850.1, PK13236.1_2,
PK22620.1_2, PK24977.1_5, PK13125.1, PK16440.1, PK20818.1_2, PK19698.1_4, PK08391.1, PK29059.1_2, PK24928.1_2, PK03307.2_6, PK04455.1_3, PK00670.2, PK17810.1_4, PK29716.1_3, PK02766.1_2, PK18131.2_2, PK02497.2_2, PK05512.1_2, PK10339.2, PK13296.2, PK12114.3, PK00189.2_2, PK15302.1_4, PK06770.1, PK11987.1_2,
PK02677.2_44, PK26086.1, PK00005.1, PK16469.1_2, PK22196.1, PK03469.2_3, PK27842.1_4, PK02278.1_5, PK00232.2, PK25014.1_3, PK08146.2, PK25892.1_4, PK04919.2, PK21784.1_3, PK23708.1, PK14428.1_3, PK22391.1, PK10376.1, PK13941.1, PK08044.1_2, PK24688.1, PK20260.2, PK07601.1_3, PK29669.1_2, PK02103.1_3,
PK01377.1_6, PK20691.1_2, PK23250.1, PK17481.1_2, PK22650.2, PK17707.2_4, PK06757.1, PK14524.1, PK29660.1, PK04637.2, PK04453.1_2, PK01839.1_3, PK22935.1, PK08819.1_2, PK15195.2_2, PK03049.1_2, PK19521.1_3, PK10620.19, PK24768.1_3, PK22177.1, PK14872.1_2, PK24332.1_3, PK11335.2_2, PK10008.1, PK16435.1_3,
PK24168.1_3, PK16384.1, PK06806.1_4, PK11888.1_2, PK23737.1, PK24346.1_2, PK29868.1, PK03166.1_4, PK26605.1, PK18970.1, PK00749.2, PK07469.1, PK18733.1, PK11905.1_2, PK19904.1_2, PK10446.1, PK06503.1_5, PK16994.1, PK16690.1, PK11396.1_3, PK04430.1_4, PK00834.2_4, PK01023.13_6, PK21931.1, PK11037.1_2,
PK25143.1, PK29147.1_3, PK03569.1_2, PK06569.1_3, PK13794.2, PK16522.1_2, PK19994.1, PK00006.1, PK22358.2, PK16173.1, PK10983.4_14, PK15807.1_2, PK22909.1, PK20949.3_2, PK06068.1_3, PK05406.1_2, PK13118.1, PK21587.1, PK02428.1_4, PK08674.1_2, PK05574.1, PK07749.1, PK18289.1_2, PK26246.1, PK02532.2_2,
PK20249.3_4, PK16299.1_270, PK23130.1, PK03494.2, PK06803.1_5, PK09537.2_2, PK27204.1_2, PK01468.2, PK21788.1_2, PK06064.1, PK01468.2_2, PK21174.1, PK09917.1, PK22918.1, PK22818.1_3, PK03166.1_2, PK06987.1, PK07991.1, PK08168.2_7, PK13747.2, PK09490.1, PK26308.1, PK06990.1, PK28023.1, PK20811.1,
PK09703.1_2, PK06750.1_4, PK15244.1_2, PK06986.2, PK03897.1, PK23524.2, PK10489.2, PK11649.1_2, PK14630.2, PK02532.1_2, PK09309.1_2, PK18596.1, PK07067.1, PK14514.2, PK11305.1_2, PK01915.4, PK09021.2, PK20804.2, PK16508.1, PK11581.1_2, PK15028.1, PK09431.1, PK18553.1_3, PK06950.2_2, PK24124.1,
PK04779.1_3, PK13827.1_3, PK23762.1, PK12713.1, PK27727.1_2, PK00941.1, PK01285.1_2, PK06942.1, PK02633.1_3, PK11018.1_36, PK10390.1, PK17369.1_33, PK11393.1_2, PK13629.5, PK06610.5, PK17458.1_3, PK05005.1, PK17188.1_4, PK23167.1, PK27647.1, PK02677.2_55, PK19145.1_10, PK25596.1, PK00260.1_91, PK03267.1,
PK01556.3_8, PK19145.2_17, PK22104.1_2, PK10361.1, PK06515.3_3, PK27776.1, PK16390.1, PK08445.1_2, PK05693.1, PK10016.2, PK23143.1, PK16496.1_2, PK28418.1_86, PK05871.1_3, PK21922.1, PK13540.2_2, PK04475.1_2, PK12509.2, PK02413.1_3, PK09001.1_5, PK00216.2, PK12749.1_2, PK21361.1_2, PK19722.2, PK16299.1_239,
PK15904.1, PK01665.4, PK28374.1, PK26274.1_2, PK00637.1_3, PK08320.1_2, PK00735.4, PK02816.1_3, PK14026.1, PK26043.1_2, PK19026.1, PK03555.1, PK02169.3, PK25100.1_2, PK11079.1, PK18991.1_3, PK06294.1_2, PK12762.1_5, PK16277.1, PK19173.3_46, PK18018.1_2, PK26038.1, PK01738.1_3, PK25704.1_2, PK01159.1_3,
PK01730.1_2, PK07451.1_3, PK29669.1, PK07313.1, PK21109.1, PK01924.1_2, PK13035.3, PK21056.1_4, PK16787.1, PK00232.1, PK05570.2, PK09696.1_2, PK01735.1, PK02677.2_37, PK06629.2, PK29763.1_2, PK05646.3, PK27902.1, PK00476.1, PK04806.1_2, PK10653.1, PK24943.1, PK16897.12_2, PK07029.1, PK20363.1_2,
PK03645.1_2, PK15524.1_2, PK02727.1_3, PK23168.1, PK26505.1, PK23168.1_2, PK01738.2_4, PK27515.1, PK00017.1_2, PK08460.3, PK22264.1_2, PK16053.1, PK07277.2, PK27297.1, PK23353.1_2, PK23924.1_3, PK23171.1, PK16299.1_25, PK07243.1, PK09860.1_2, PK15680.2, PK11215.1_2, PK22446.1, PK00053.1_2, PK02207.2,
PK14151.1, PK12232.1_2, PK29799.1_2, PK18609.1, PK07331.1, PK28242.1_6, PK29178.1, PK25637.1_2, PK11951.1_3, PK14028.1, PK03328.3, PK02765.2_2, PK25769.1, PK01909.1_2, PK00228.5, PK21567.2, PK06681.3, PK27252.1, PK16022.1, PK09213.1, PK03648.2_2, PK28364.1_2, PK19735.1_2, PK02672.1_3, PK00441.1,
PK24547.1_3, PK23349.1_2, PK16090.1_3, PK24790.1, PK04278.1_3, PK17468.1, PK01825.2, PK03239.2, PK17707.1_56, PK01023.4_12, PK16309.1, PK17561.1, PK22268.1, PK17397.1, PK09240.1_4, PK15467.1_3, PK20068.1, PK05381.1_4, PK24862.1_2, PK18724.1_3, PK10837.1_2, PK20071.1, PK06153.1_2, PK21122.1, PK22709.1_2,
PK00585.2_2, PK03321.2_2, PK25164.1, PK16571.1_3, PK13906.1_2, PK20738.1, PK13269.1, PK06694.1_3, PK10937.1, PK06406.1_2, PK12909.1_3, PK18249.4, PK15416.1_4, PK13831.1_2, PK02282.1_2, PK05254.1_3, PK16180.1_4, PK11637.1_2, PK14282.2_2, PK15642.1_5, PK06270.1, PK19714.2, PK21144.2, PK00216.4, PK01792.1,
PK02639.3, PK12237.1, PK10339.1, PK24176.1, PK12607.1, PK21245.1_4, PK22119.1_2, PK13430.1_2, PK02461.1, PK02031.1, PK03437.1, PK02394.1, PK29263.1, PK27621.1, PK01913.2, PK29240.1_3, PK12628.1, PK25996.1, PK04628.1, PK02990.2_2, PK25910.1_2, PK20424.1, PK04982.3_2, PK29799.1_3, PK19929.6,
PK00586.1, PK01100.5_2, PK02052.3_2, PK28790.1_2, PK11584.1, PK03014.1, PK25825.1_2, PK19175.1, PK17335.1, PK12130.2_3, PK11370.1, PK02939.1, PK04660.2, PK25753.1, PK18903.1_5, PK18507.1_2, PK26583.1, PK15250.1_2, PK10935.4_4, PK12396.1, PK08159.1, PK09193.1, PK05379.1_5, PK01023.14_140, PK07483.2,
PK15703.1_3, PK03372.2, PK03494.3, PK06533.1_2, PK22121.1_3, PK01208.4_3, PK28091.1, PK08988.1, PK09744.1_2, PK10499.1, PK08324.1, PK27656.2, PK02970.1, PK18549.1_206, PK28094.1, PK22509.1, PK29624.1_4, PK09115.1, PK23773.1_3, PK28657.1_3, PK01023.3_5, PK24123.1, PK20574.2_5, PK23897.1, PK08504.1,
PK13898.1, PK24757.1_2, PK06518.1_2, PK03535.2_2, PK06106.2_4, PK11555.2, PK03246.1_3, PK28045.1_4, PK11550.1, PK18200.3, PK09902.1, PK14077.1, PK19230.1_4, PK06102.1_2, PK09001.2_4, PK18704.1, PK27820.1, PK05962.1, PK23910.2_2, PK20294.1, PK02544.1_2, PK01600.1, PK01848.2_3, PK24226.1_2, PK04760.1,
PK05233.2, PK13974.1, PK09821.2_2, PK12425.1, PK06850.1_2, PK16185.1, PK19891.1_5, PK03774.1, PK11955.1, PK04964.2, PK25561.1, PK18925.1, PK22674.1, PK12526.1_3, PK11874.1, PK15961.1, PK12509.1, PK19141.1, PK24861.1_2, PK26910.1, PK17584.1, PK16994.1_2, PK00168.4, PK05303.6, PK28388.1,
PK13632.2, PK12566.1, PK12978.1_2, PK09035.1_3, PK17984.1, PK04806.1, PK07542.3_2, PK25299.1_5, PK16926.1, PK17503.1_4, PK01087.3, PK12796.1_3, PK01347.1_5, PK16951.1_6, PK04023.1_2, PK26380.1, PK25669.1, PK14903.2_2, PK18393.1, PK11649.1, PK26569.1_2, PK04039.1_4, PK06992.1_2, PK21290.1, PK23633.1_2,
PK19867.1, PK11747.1, PK22540.3, PK11739.1_2, PK18146.1, PK10136.1, PK07040.1_11, PK17125.1_2, PK02787.1_6, PK27857.1, PK28425.1_2, PK15207.1_3, PK03838.2_5, PK15496.1_2, PK06691.2, PK25379.1_2, PK02987.2_70, PK19553.1_6, PK18016.2, PK19855.1, PK19145.1, PK25516.1, PK03028.1, PK02369.1_4, PK01999.1_2,
PK29446.1, PK10797.1, PK17730.1_2, PK07091.2_2, PK24239.1_2, PK27656.2_2, PK01501.1, PK12435.2_3, PK23964.1_3, PK19723.1, PK18015.1, PK28824.1_3, PK25319.1, PK01029.1, PK21987.1, PK06703.1_2, PK08199.1, PK14924.1_4, PK06391.1_4, PK22957.1_2, PK25168.1_3, PK23707.1, PK17045.1, PK02987.2_74, PK10431.2,
PK29375.1, PK00424.1_2, PK10993.1_2, PK16832.1_3, PK27420.2_3, PK28000.1_5, PK10198.1_3, PK21427.1, PK20264.1, PK27973.1, PK13806.1_2, PK10028.1, PK11612.2, PK29126.1, PK01981.1_3, PK01944.1_2, PK01859.2, PK25230.1, PK02677.2_126, PK00555.1_2, PK21685.1_2, PK24423.1_2, PK07856.1_2, PK11808.2_2, PK12362.1,
PK11612.3, PK25481.2_2, PK00260.1_129, PK00336.1, PK12657.3, PK24018.1_2, PK14493.1, PK03586.2_2, PK17967.1_2, PK06545.1, PK18701.1, PK06750.2_3, PK04939.1_2, PK06716.3, PK21825.1_4, PK08860.2, PK15194.1, PK12298.1, PK26219.1, PK08019.1_6, PK20422.1_2, PK11961.1, PK25429.1, PK27344.1_2, PK15648.1_2,
PK23063.1_2, PK15658.1_2, PK28775.1_3, PK00913.1, PK08944.1, PK07431.2, PK02338.5_2, PK07353.2_2, PK13974.1_4, PK22663.1_2, PK02578.1_2, PK19497.1_2, PK16748.1, PK14650.2_3, PK08232.2, PK20774.1_2, PK26042.1, PK17114.1_5, PK00715.1, PK00530.1, PK22424.1_4, PK06773.1, PK26971.1, PK03228.7, PK29330.1,
PK20738.1_2, PK11522.1, PK24979.1_3, PK09724.1_2, PK00630.5, PK29855.1_2, PK06962.1_2, PK17476.1_2, PK22476.1, PK12479.1, PK15056.1, PK15442.1, PK17285.1_2, PK22308.1_4, PK13875.1_3, PK16735.2_2, PK15738.2_3, PK20144.1, PK16189.1_3, PK05507.2_3, PK24560.1, PK21410.1, PK00966.2_3, PK01556.3_3, PK06108.1_2,
PK27108.1_5, PK05824.1, PK15247.5, PK18884.2, PK28327.1_2, PK06533.1, PK10198.4, PK23312.1, PK16911.1_2, PK19275.2, PK27972.1_2, PK13431.3, PK05048.1, PK18549.1_48, PK21382.1_3, PK17476.1, PK07095.2_2, PK05601.1, PK16301.1_2, PK05507.1_4, PK08860.1, PK02334.1_2, PK28020.1, PK27073.1, PK09336.2_2,
PK14064.1, PK04675.1, PK18846.1, PK14317.1, PK14285.2, PK25188.1_2, PK10922.2_2, PK07892.1, PK04197.1_2, PK03281.1_2, PK07009.1, PK05794.2, PK12907.1_6, PK23179.1, PK03049.2_2, PK15608.1_2, PK20483.1_2, PK14548.1_13, PK26285.1_2, PK04239.1_4, PK03857.1_2, PK22583.1, PK25124.1, PK05120.1, PK22540.2,
PK25415.1_3, PK23917.1, PK14897.1, PK07643.1_2, PK01211.2_3, PK17062.2, PK05574.2, PK20185.1_3, PK24669.1_2, PK16115.1, PK18440.1_2, PK18724.1_4, PK23424.1_3, PK03282.1, PK14835.1, PK26616.1, PK10377.4, PK02366.4_2, PK10394.1_2, PK19145.1_9, PK02042.1_4, PK05238.1_2, PK21290.1_3, PK05267.1_2, PK15518.1,
PK19427.1_4, PK00327.2, PK00083.1, PK01061.2, PK11891.1, PK04256.1_4, PK09841.3_2, PK08865.1_3, PK05120.1_2, PK04064.2, PK01524.4, PK25782.1, PK26169.1_2, PK14583.1, PK16199.1_2, PK16199.1_3, PK04876.2, PK07569.2, PK07558.1_2, PK01433.2, PK26152.1, PK19480.1, PK02932.1_18, PK11501.1, PK13497.1_4,
PK24604.1_2, PK02677.10_12, PK00138.2_2, PK23387.1_3, PK15675.1_2, PK18406.2_2, PK23536.1, PK06950.1_2, PK01937.1, PK29036.1_4, PK03313.1, PK03409.1_2, PK11264.1, PK16974.1, PK19937.1, PK02765.1_2, PK05630.1_3, PK11984.2, PK00405.1_2, PK07336.3, PK26822.1_2, PK01516.2, PK15386.1_6, PK10437.1, PK12399.1_2,
PK08785.1_2, PK18564.1, PK18474.1, PK07344.1, PK27346.1_2, PK03543.2, PK05572.5, PK04251.1, PK26057.1, PK02773.1_4, PK05400.5, PK21899.1_2, PK26163.1_2, PK07581.2, PK03747.1, PK08801.1_2, PK05901.1_3, PK14872.1_5, PK13689.1_4, PK10701.1_3, PK07596.1, PK28248.1, PK01532.1_2, PK00907.1, PK17086.1,
PK09326.3_2, PK14472.1_2, PK01956.1_2, PK09392.2, PK26043.1, PK27068.1, PK01100.3_5, PK11739.1_6, PK01100.5_3, PK16391.1, PK05476.2_3, PK28857.1, PK04675.1_2, PK24509.1, PK07814.1_4, PK29740.1, PK04770.1_4, PK22273.1_2, PK14359.1, PK00280.2, PK28513.1_5, PK26702.1_2, PK21970.1_2, PK07688.3, PK01799.1_2,
PK04844.3, PK10103.1, PK28628.1_3, PK10560.2_2, PK15241.1, PK27896.1_4, PK05413.2, PK05754.1_2, PK06734.1_3, PK25970.1, PK18530.1, PK07993.2_5, PK27515.1_3, PK23292.1_2, PK21295.1, PK05487.1, PK21055.2, PK06123.1_2, PK04026.1_2, PK17716.1_3, PK01449.1_3, PK19080.1, PK18152.2, PK04545.1, PK15604.1,
PK16469.1, PK20290.1_2, PK02823.3, PK18162.1_2, PK26569.1, PK09887.1_3, PK01075.1, PK11625.1_2, PK15121.1, PK19192.1, PK19145.2_8, PK13747.1, PK14947.2_3, PK03959.1_2, PK10935.4_5, PK02802.1_2, PK18104.1, PK06614.4_68, PK12400.5, PK10001.1, PK11381.2_2, PK21087.1, PK08562.1, PK24637.1_5, PK17026.3_2,
PK06023.1, PK06612.3_2, PK01646.1, PK07328.1, PK09846.1_3, PK08966.1_2, PK07344.1_2, PK01752.1_3, PK23041.1_2, PK22798.1, PK00181.1, PK10983.4_13, PK20055.1, PK16250.3_11, PK03555.2, PK05267.1_4, PK14282.2, PK02887.2, PK21449.3_3, PK11683.1_2, PK17369.1_57, PK12462.1_2, PK20457.1, PK26676.2, PK24691.1_2,
PK14726.1, PK27252.1_2, PK26890.1, PK13398.2_3, PK12217.2, PK01023.14_23, PK02031.3_2, PK24130.1_2, PK24928.1, PK02271.1_4, PK25465.1, PK23346.1_3, PK08634.1, PK01053.1_2, PK03665.1_3, PK13850.2_2, PK13573.4, PK15158.1, PK01909.3, PK23594.1, PK25133.1, PK13035.3_5, PK17345.1, PK02684.3_3, PK04721.1_2,
PK20890.1, PK16506.1_2, PK06670.1, PK13447.2, PK10742.1, PK16421.5_8, PK10916.1, PK21278.1, PK04302.1_2, PK01271.1, PK07513.1, PK05876.1, PK14279.1_2, PK12929.1_2, PK03955.1, PK15286.1, PK23902.1, PK26138.1_3, PK22884.1_5, PK25626.1_2, PK04734.2, PK21506.1_2, PK10029.1_3, PK00690.1_2, PK07894.1_3,
PK01616.2_2, PK01556.3, PK11339.1, PK06261.1_3, PK08756.2, PK26838.1, PK27346.1_3, PK12615.1, PK02473.2, PK05985.1_3, PK03598.1_4, PK16564.1_3, PK06800.1, PK03455.1, PK06983.1, PK08009.2_3, PK18660.1_2, PK25798.1, PK22953.1, PK08679.1_3, PK08357.1, PK00084.2, PK16702.1_3, PK29567.1_4, PK15787.1_2,
PK21006.1_2, PK29839.1_3, PK23658.1_2, PK02149.2, PK07751.1_2, PK26371.1_3, PK11742.1, PK01320.7, PK18227.1, PK07711.1, PK09510.1_3, PK13773.3, PK14966.1_2, PK24861.1, PK09573.1_3, PK21119.1_2, PK16546.1_3, PK19986.2, PK14643.1_2, PK10747.1_2, PK12102.1, PK21778.1, PK02194.2_2, PK15749.1_2, PK27786.1,
PK12518.2, PK01429.2, PK02868.1_3, PK01023.4_3, PK08680.1, PK18531.1, PK02372.1_2, PK28233.1, PK18277.1, PK12717.1_2, PK15331.1_2, PK06934.1_2, PK00776.2, PK13118.1_3, PK12808.1_3, PK05871.1_7, PK07993.1_5, PK18809.1, PK06612.4, PK00833.4, PK10994.1_3, PK24989.1, PK00833.3, PK23041.1_3, PK19470.1,
PK03105.1_3, PK09884.1, PK08434.2, PK22225.1, PK11738.1, PK19900.1_3, PK17181.1_3, PK26247.1, PK03405.1, PK04518.2_2, PK25686.1, PK04767.1, PK18721.1_9, PK19414.1_5, PK19145.2_9, PK18018.1_3, PK19706.1, PK13573.4_2, PK01427.1_2, PK02585.2_2, PK10103.1_2, PK04030.1_2, PK02778.1, PK16421.11_2, PK12852.1_2,
PK11254.1, PK20512.1, PK12820.1_4, PK01978.4, PK12598.3, PK23169.1_4, PK02463.1, PK24066.1, PK07029.2, PK26308.1_5, PK05379.1_4, PK28824.1_2, PK08587.1_2, PK18285.1_2, PK06734.1, PK19746.1, PK13502.1, PK28831.1, PK18437.1, PK00249.1, PK19207.5, PK17047.2, PK03838.2_2, PK27114.1, PK24199.1_2,
PK25190.1, PK16426.1_2, PK15691.5, PK26713.1, PK02925.1, PK06744.1, PK15060.1, PK27516.1_3, PK08789.1_3, PK11454.1_2, PK14149.2, PK22339.1, PK11487.1_3, PK27714.1, PK00417.1_2, PK21455.1, PK10660.1, PK26060.1, PK05053.1_2, PK04256.3_4, PK09801.1_6, PK17610.1, PK18758.1_2, PK12688.1_3, PK14106.1_3,
PK27007.1, PK14548.1_20, PK10486.1_2, PK17188.1_3, PK16299.1_81, PK26937.1_3, PK06107.1, PK00055.2, PK17518.1, PK09526.1, PK24735.1, PK11572.1, PK02172.1_2, PK16197.2, PK08328.1, PK19026.2, PK26871.1, PK02110.1, PK26673.1_2, PK18699.1, PK00510.1, PK12691.1_4, PK21197.1, PK09586.1_3, PK09655.1_3,
PK02631.1, PK07072.1, PK12643.1, PK02664.2_2, PK00338.1_3, PK27614.1_2, PK19952.1_3, PK19260.1, PK16762.1_2, PK22038.1, PK18224.1_2, PK23571.1_2, PK11938.1, PK09793.1_3, PK29364.1_2, PK29476.1, PK14656.1_2, PK21676.1, PK25834.1_88, PK02057.1_3, PK23073.1, PK24835.1, PK14771.1, PK06615.1_2, PK13064.3_2,
PK24219.1_2, PK15671.1_2, PK20401.1_2, PK04314.1_2, PK23608.1_4, PK13177.1_2, PK13459.1_8, PK03487.2_2, PK18289.1_3, PK16211.1, PK18484.4_2, PK22273.1_3, PK11701.1, PK16375.1, PK08110.1_3, PK13240.1, PK09740.1_4, PK15342.1_4, PK03201.1_2, PK23954.1, PK02789.1_2, PK13257.2, PK03168.1_8, PK29649.1, PK04741.2_2,
PK10788.1_2, PK04152.1_3, PK14393.1_4, PK16291.1, PK13459.1, PK19634.1_2, PK00719.1, PK20323.1, PK13361.1, PK14174.1_4, PK03716.1, PK28219.1, PK17484.1, PK01796.3, PK15027.1, PK21010.1, PK18007.1, PK07189.1_12, PK06191.1, PK01230.1_2, PK24577.1, PK24362.1, PK27954.1, PK21530.1, PK28331.1_6,
PK13038.1_4, PK27302.1, PK18860.1_9, PK04306.2, PK11133.1, PK22231.2, PK09017.1, PK02400.1_4, PK01656.4, PK06574.1_2, PK16152.1, PK20185.1_2, PK25270.1, PK14903.1_3, PK10073.10, PK08731.1_2, PK12897.1_3, PK13313.1_5, PK22227.1, PK09976.1, PK09170.1, PK20249.3_3, PK17843.1, PK10769.1_2, PK08673.1,
PK01297.1_2, PK14643.2_2, PK21775.1_2, PK15821.1_3, PK08024.1_2, PK10172.1, PK03700.2_2, PK07223.1_3, PK11666.1, PK01023.14_50, PK01530.2, PK00626.1, PK24019.1, PK12657.2_4, PK10120.1, PK00919.1, PK21892.1_4, PK02684.2, PK15352.1_2, PK06355.1_2, PK16161.1, PK18242.1_2, PK19428.1_2, PK12847.1, PK04381.1_2,
PK13767.1, PK13078.1, PK03711.1, PK27492.2, PK13846.1_3, PK07329.1_2, PK01542.3_3, PK05691.1, PK19487.1_2, PK08961.1, PK20262.2, PK25325.1_2, PK05582.1_3, PK11517.1_4, PK10983.4_12, PK02165.2, PK16711.1_2, PK18989.2, PK18318.1_3, PK09852.1, PK28937.1_3, PK03321.1_2, PK16135.1, PK01100.5, PK29576.1,
PK06490.3_2, PK06806.1_3, PK17000.1, PK17605.1_2, PK20964.1, PK04453.1, PK00202.7_3, PK03847.1_2, PK27710.1_4, PK14657.1, PK21681.1_3, PK24633.1, PK00833.1_2, PK25096.1, PK25001.1, PK12459.1_2, PK04524.1, PK18745.1_2, PK00490.1_6, PK23089.1_2, PK12683.1_6, PK12361.1, PK07744.1, PK15738.2_26, PK09194.1,
PK00011.3_2, PK18931.1, PK14393.3_2, PK14380.1_3, PK00877.2, PK10393.1_2, PK18354.1_3, PK06030.4, PK08360.3, PK25895.1_2, PK01970.3_4, PK16126.2_2, PK13621.1, PK12791.1_5, PK14680.1, PK09305.2, PK12905.1, PK00966.2_2, PK02787.1_7, PK21922.1_3, PK18494.1, PK22650.1_2, PK01047.2_2, PK27812.1, PK01972.8,
PK29702.1, PK15738.2_14, PK03107.6_2, PK03586.2, PK00236.1_6, PK24252.1, PK08896.1_2, PK14599.1_2, PK29532.1_4, PK01417.1_5, PK02220.1_2, PK01202.4_4, PK22339.1_4, PK24930.1, PK08784.1, PK12340.1_3, PK04941.1_3, PK11610.2, PK11362.1, PK13916.1, PK20915.1, PK13584.1_2, PK02855.1, PK27781.1_2, PK11402.1_2,
PK20268.1_2, PK18296.1, PK16851.1, PK16886.1_3, PK10122.3, PK22325.1, PK21705.1, PK16611.1, PK13406.1, PK15462.2_2, PK01909.5, PK00260.1_151, PK24974.1_2, PK21692.1, PK06153.1_4, PK24211.1, PK14548.1_7, PK09932.1_2, PK26413.1_2, PK21994.1_3, PK14006.1_27, PK21943.1, PK05004.1_4, PK21864.4, PK03328.4,
PK12070.1, PK02987.2_5, PK27781.1, PK08072.1, PK15705.1, PK03108.2_3, PK28191.1_2, PK09824.1, PK11034.1, PK08153.3, PK08521.1, PK10145.1, PK09285.1_4, PK17234.1, PK26673.1_3, PK26458.1_4, PK20290.1, PK01073.3, PK22261.1, PK02367.3, PK27192.1, PK02987.2_19, PK23061.1, PK20680.1_4, PK05245.1,
PK23200.1_2, PK16064.1, PK18797.2_3, PK25228.1_3, PK02787.2_3, PK14424.1, PK27865.1_2, PK01170.1, PK10447.1_3, PK18433.1_3, PK07281.1, PK07811.2, PK05962.1_2, PK19674.6, PK20656.1_3, PK27617.1, PK07892.1_2, PK18440.1, PK10314.1, PK08282.1_3, PK17692.1, PK17496.1_2, PK04518.2
